One subsystem of 2341084.3 (emmamglass/ProbioticsAndWomensHealth), a genome-scale metabolic model of Mycobacterium attenuatum: 44 reactions and 67 genes.
The model file names no subsystems; reactions are grouped by the subsystem or pathway that their identifiers have in BiGG, VMH, KEGG or MetaCyc, so a group may be only a fragment of its pathway.
Identifiers like tpx:Turpa_0236 are KEGG genes, often of other species, which seem to stand in for this genome's matching genes.

1. 3-Hydroxypropionate:Nadp+ Oxidoreductase, EC 1.1.1.-, 1.1.1.298
   Hydracrylic acid + NADP ⇌ 3-Oxopropanoate + NADPH + H+  (cytosol)
   Genes: tpx:Turpa_0236 or amyc:CU254_27975 or mfla:GO485_24720 or ksd:KS2013_198 or cthe:Chro_2771 or slw:BRW62_03205 or actw:F7P10_04655

2. CARBPSYN-RXN, EC 6.3.5.5
   H2CO3 + H2O + 2 ATP + L-Glutamine → 2 ADP + Phosphate + L-Glutamate + 2 H+ + Carbamoylphosphate  (cytosol)
   Genes: mkn:MKAN_27465 or haxi:HAALTHF_04080n or fsy:FsymDg_3316 or mkn:MKAN_26615 or mkn:MKAN_26610

3. ASPCARBTRANS-RXN, EC 2.1.3.2
   L-Aspartate + Carbamoylphosphate → Phosphate + H+ + N-Carbamoyl-L-aspartate  (cytosol)
   Genes: mkn:MKAN_26595

4. Dihydroorotase, EC 3.5.2.3
   N-Carbamoyl-L-aspartate + H+ ⇌ S-Dihydroorotate + H2O  (cytosol)
   Genes: halp:DOS48_09810 or mkn:MKAN_26600

5. (S)-dihydroorotate:quinone oxidoreductase, EC 1.3.5.2
   Chinone + S-Dihydroorotate ⇌ Orotate + Quinol  (cytosol)
   Genes: mkn:MKAN_02390

6. OPRT, EC 2.4.2.10
   Orotidylic acid + PPi + H+ ⇌ PRPP + Orotate  (cytosol)
   Genes: mkn:MKAN_17540

7. UMP diphosphorylase, EC 2.4.2.9
   Uracil + PRPP → PPi + H+ + UMP  (cytosol)
   Genes: mkn:MKAN_20825 or mkn:MKAN_26590

8. Ump Kinase, EC 2.7.4.14, 2.7.4.22, 2.7.4.4
   ATP + H+ + UMP ⇌ ADP + UDP  (cytosol)
   Genes: mli:MULP_02253 or mkn:MKAN_24470

9. Rxnqt-4150, EC 3.1.3.5
   H2O + UMP → Phosphate + Uridine  (cytosol)
   Genes: rlb:RLEG3_29080 or bana:BARAN1_0251

10. Cytidine Deaminase, EC 3.5.4.5
   Cytidine + H2O + H+ ⇌ Uridine + NH3  (cytosol)
   Genes: mkn:MKAN_20765 or dau:Daud_2046

11. Uridine:Phosphate Alpha-D-Ribosyltransferase, EC 2.4.2.2, 2.4.2.3
   Phosphate + Uridine ⇌ Uracil + Ribose 1-phosphate  (cytosol)
   Genes: svl:Strvi_0203

12. Uracil,Fmnh2:Oxygen Oxidoreductase (Uracil Hydroxylating, Ring-Opening), EC 1.14.99.46
   Uracil + O2 + FMNH2 → (2Z)-3-(carbamoylamino)prop-2-eneperoxoic acid + FMN  (cytosol)
   Genes: pdx:Psed_6730 or yew:CH47_1382 or xyk:GT347_11520 or dei:C4375_16505 or nog:GKE62_04895 or psea:WY02_01035 or tap:GZ22_02440 or apra:G3A50_08470

13. deoxyuridine:orthophosphate 2-deoxy-D-ribosyltransferase, EC 2.4.2.1, 2.4.2.23, 2.4.2.3
   Phosphate + Deoxyuridine ⇌ deoxyribose-1-phosphate + Uracil  (cytosol)
   Genes: svl:Strvi_0203 or mkn:MKAN_20785 or mkn:MKAN_20835

14. Thymidine:Phosphate Deoxy-Alpha-D-Ribosyltransferase, EC 2.4.2.2, 2.4.2.4
   Thymidine + Phosphate ⇌ Thymine + deoxyribose-1-phosphate  (cytosol)
   Genes: mkn:MKAN_20785

15. Dihydroorotate Dehydrogenase (Ambiguous), EC 1.3.3.1, 1.3.98.1
   O2 + S-Dihydroorotate → H2O2 + Orotate  (cytosol)
   Genes: mkn:MKAN_03625

16. P1,P4-Bis(5'-Uridyl)-Tetraphosphate Uridylohydrolase, EC 3.6.1.17
   UppppU + H2O → UTP + H+ + UMP  (cytosol)
   Genes: bdc:DOE51_10590

17. CTP aminohydrolase, EC 3.5.4.13
   CTP + H2O + H+ ⇌ UTP + NH3  (cytosol)
   Genes: mkn:MKAN_17245

18. ATP:UDP phosphotransferase, EC 2.7.4.6
   ATP + UDP ⇌ ADP + UTP  (cytosol)
   Genes: mkn:MKAN_05350

19. CTP synthase, EC 6.3.4.2
   H2O + ATP + L-Glutamine + UTP → ADP + Phosphate + L-Glutamate + CTP + 2 H+  (cytosol)
   Genes: mkn:MKAN_28375

20. ATP:CDP phosphotransferase, EC 2.7.4.6
   ATP + CDP ⇌ ADP + CTP  (cytosol)
   Genes: mkn:MKAN_05350

21. Utp:Ammonia Ligase (Adp-Forming), EC 6.3.4.2
   ATP + NH3 + UTP → ADP + Phosphate + CTP + 2 H+  (cytosol)
   Genes: mkn:MKAN_28375

22. Cytidylate Kinase, EC 2.7.4.14, 2.7.4.25
   ATP + CMP + H+ ⇌ ADP + CDP  (cytosol)
   Genes: mli:MULP_02253

23. 2'-Deoxycytidine diphosphate:oxidized-thioredoxin 2'-oxidoreductase, EC 1.17.4.1
   CDP + trdrd ⇌ dCDP + H2O + trdox  (cytosol)
   Genes: mtc:MT3137 or nno:NONO_c67650 or mkr:MKOR_38700 or pml:ATP_00187 or mkn:MKAN_19005 or mkn:MKAN_23190

24. Cytidylate Kinase, EC 2.7.4.14, 2.7.4.25
   dCMP + ATP + H+ ⇌ ADP + dCDP  (cytosol)
   Genes: mli:MULP_02253

25. Dcdp Phosphotransferase, EC 2.7.4.6
   ATP + dCDP ⇌ ADP + dCTP  (cytosol)
   Genes: mkn:MKAN_05350

26. Dctp Deaminase, EC 3.5.4.13
   dCTP + H2O + H+ ⇌ NH3 + dUTP  (cytosol)
   Genes: mkn:MKAN_17245

27. Dutp Pyrophosphatase, EC 3.6.1.19, 3.6.1.23
   dUTP + H2O → PPi + 2 H+ + dUMP  (cytosol)
   Genes: gct:GC56T3_0826 or mkn:MKAN_06155 or mkn:MKAN_08475 or mkn:MKAN_25390

28. ATP:dUMP phosphotransferase, EC 2.7.4.4, 2.7.4.9
   dUMP + ATP + H+ ⇌ dUDP + ADP  (cytosol)
   Genes: mkn:MKAN_21275 or ace:Acel_1971

29. 2'-Deoxyuridine 5'-diphosphate:oxidized-thioredoxin, EC 1.17.4.1
   trdrd + UDP ⇌ trdox + H2O + dUDP  (cytosol)
   Genes: mtc:MT3137 or nno:NONO_c67650 or mkr:MKOR_38700 or pml:ATP_00187 or mkn:MKAN_19005 or mkn:MKAN_23190

30. Dudp Phosphotransferase, EC 2.7.4.6
   ATP + dUDP ⇌ ADP + dUTP  (cytosol)
   Genes: mkn:MKAN_05350

31. Thioredoxin Reductase (Nadph), EC 1.6.4.5, 1.8.1.9
   NADPH + H+ + trdox ⇌ NADP + trdrd  (cytosol)
   Genes: buq:AC233_08450 or mkn:MKAN_27165 or mkn:MKAN_27160 or mkn:MKAN_14755 or mkn:MKAN_00030 or ffa:FFWV33_10370 or mter:4434518_02166 or nad:NCTC11293_04798 or eol:Emtol_0224 or mul:MUL_1479

32. 5,10-Methylenetetrahydrofolate:dUMP C-methyltransferase, EC 2.1.1.45
   5-10-Methylenetetrahydrofolate + dUMP → dTMP + Dihydrofolate  (cytosol)
   Genes: mkn:MKAN_25075

33. Thymidylate Kinase, EC 2.7.4.12, 2.7.4.13, 2.7.4.9
   dTMP + ATP + H+ ⇌ dTDP + ADP  (cytosol)
   Genes: mkn:MKAN_21275 or ace:Acel_1971

34. Dtdp Phosphotransferase, EC 2.7.4.6
   ATP + dTDP ⇌ ADP + TTP  (cytosol)
   Genes: mkn:MKAN_05350

35. 5,10-Methylenetetrahydrofolate,Nadph:Dump C-Methyltransferase, EC 2.1.1.148
   5-10-Methylenetetrahydrofolate + dUMP + FADH2 ⇌ FAD + Tetrahydrofolate + dTMP  (cytosol)
   Genes: mkn:MKAN_25110

36. 5'-nucleotidase (dTMP), EC 3.1.3.35, 3.1.3.5
   H2O + dTMP → Phosphate + Thymidine  (cytosol)
   Genes: rlb:RLEG3_29080 or bana:BARAN1_0251

37. 5'-Nucleotidase (Dump), EC 3.1.3.5
   H2O + dUMP → Phosphate + Deoxyuridine  (cytosol)
   Genes: rlb:RLEG3_29080 or bana:BARAN1_0251

38. Deoxycytidine aminohydrolase, EC 3.5.4.14, 3.5.4.5
   Deoxycytidine + H2O + H+ ⇌ Deoxyuridine + NH3  (cytosol)
   Genes: mkn:MKAN_20765 or dau:Daud_2046

39. dCTP nucleotidohydrolase, EC 3.6.1.12, 3.6.1.65, 3.6.1.9
   dCTP + H2O → PPi + 2 H+ + dCMP  (cytosol)
   Genes: tgr:Tgr7_0591

40. 5'-Nucleotidase (Dcmp), EC 3.1.3.-, 3.1.3.5
   H2O + dCMP → Phosphate + Deoxycytidine  (cytosol)
   Genes: rlb:RLEG3_29080 or bana:BARAN1_0251

41. dCDP nucleotidohydrolase, EC 3.6.1.12, 3.6.1.6
   H2O + dCDP → Phosphate + 2 H+ + dCMP  (cytosol)
   Genes: tgr:Tgr7_0591

42. ODCase, EC 4.1.1.23
   H+ + Orotidylic acid → CO2 + UMP  (cytosol)
   Genes: mkn:MKAN_26620

43. Atp:2'-Deoxy-5-Hydroxymethylcytidine-5'-Diphosphate Phosphotransferase, EC 2.7.4.6
   2'-Deoxy-5-hydroxymethylcytidine-5'-diphosphate + ATP ⇌ 2'-Deoxy-5-hydroxymethylcytidine-5'-triphosphate + ADP  (cytosol)
   Genes: mkn:MKAN_05350

44. Cytidine-5'-Monophosphate Phosphohydrolase, EC 3.1.3.5, 3.1.3.91
   H2O + CMP → Phosphate + Cytidine  (cytosol)
   Genes: rlb:RLEG3_29080 or bana:BARAN1_0251

Subsystem: Pyrimidine metabolism